eciYali (ecModels, model): Lysine degradation
Organism: Yarrowia lipolytica CLIB122
47 reactions and 17 genes.

1. acetyl-CoA C-acetyltransferase (No1)
   2 acetyl-CoA + 3.0864e-07 prot_Q6L8K7 → acetoacetyl-CoA + CoA  (cytoplasm)
   Genes: YALI0E11099g

2. acetyl-CoA C-acetyltransferase (No1)
   2 acetyl-CoA [mitochondrion] + 3.0864e-07 prot_Q6L8K7 [cytoplasm] → acetoacetyl-CoA [mitochondrion] + CoA [mitochondrion]
   Genes: YALI0E11099g

3. aldehyde dehydrogenase (acetylaldehyde, NAD) (arm)
   acetaldehyde + H2O + NAD → pmet_y000174  (mitochondrion)
   Genes: YALI0C03025g or YALI0D07942g or YALI0E00264g or YALI0F04444g

4. aldehyde dehydrogenase (acetylaldehyde, NAD) (No1)
   1.41e-05 prot_Q6CD79 [cytoplasm] + pmet_y000174 [mitochondrion] → acetate [mitochondrion] + 2 H+ [mitochondrion] + NADH [mitochondrion]
   Genes: YALI0C03025g

5. aldehyde dehydrogenase (acetylaldehyde, NAD) (No2)
   7.7375e-06 prot_Q6C9V7 [cytoplasm] + pmet_y000174 [mitochondrion] → acetate [mitochondrion] + 2 H+ [mitochondrion] + NADH [mitochondrion]
   Genes: YALI0D07942g

6. aldehyde dehydrogenase (acetylaldehyde, NAD) (No3)
   1.41e-05 prot_Q6C7J6 [cytoplasm] + pmet_y000174 [mitochondrion] → acetate [mitochondrion] + 2 H+ [mitochondrion] + NADH [mitochondrion]
   Genes: YALI0E00264g

7. aldehyde dehydrogenase (acetylaldehyde, NAD) (No4)
   7.7375e-06 prot_Q6C2W9 [cytoplasm] + pmet_y000174 [mitochondrion] → acetate [mitochondrion] + 2 H+ [mitochondrion] + NADH [mitochondrion]
   Genes: YALI0F04444g

8. aldehyde dehydrogenase (acetylaldehyde, NADP) (arm)
   acetaldehyde + H2O + NADP(+) → pmet_y000175  (mitochondrion)
   Genes: YALI0C03025g or YALI0D07942g or YALI0E00264g or YALI0F04444g

9. aldehyde dehydrogenase (acetylaldehyde, NADP) (No1)
   1.41e-05 prot_Q6CD79 [cytoplasm] + pmet_y000175 [mitochondrion] → acetate [mitochondrion] + 2 H+ [mitochondrion] + NADPH [mitochondrion]
   Genes: YALI0C03025g

10. aldehyde dehydrogenase (acetylaldehyde, NADP) (No2)
   7.7375e-06 prot_Q6C9V7 [cytoplasm] + pmet_y000175 [mitochondrion] → acetate [mitochondrion] + 2 H+ [mitochondrion] + NADPH [mitochondrion]
   Genes: YALI0D07942g

11. aldehyde dehydrogenase (acetylaldehyde, NADP) (No3)
   1.41e-05 prot_Q6C7J6 [cytoplasm] + pmet_y000175 [mitochondrion] → acetate [mitochondrion] + 2 H+ [mitochondrion] + NADPH [mitochondrion]
   Genes: YALI0E00264g

12. aldehyde dehydrogenase (acetylaldehyde, NADP) (No4)
   7.7375e-06 prot_Q6C2W9 [cytoplasm] + pmet_y000175 [mitochondrion] → acetate [mitochondrion] + 2 H+ [mitochondrion] + NADPH [mitochondrion]
   Genes: YALI0F04444g

13. aldehyde dehydrogenase (indole-3-acetaldehyde, NAD) (arm)
   H2O + indol-3-ylacetaldehyde + NAD → pmet_y000176  (mitochondrion)
   Genes: YALI0C03025g or YALI0D07942g or YALI0E00264g or YALI0F04444g

14. aldehyde dehydrogenase (indole-3-acetaldehyde, NAD) (No1)
   4.1152e-06 prot_Q6CD79 [cytoplasm] + pmet_y000176 [mitochondrion] → 2 H+ [mitochondrion] + indole-3-acetate [mitochondrion] + NADH [mitochondrion]
   Genes: YALI0C03025g

15. aldehyde dehydrogenase (indole-3-acetaldehyde, NAD) (No2)
   5.2411e-06 prot_Q6C9V7 [cytoplasm] + pmet_y000176 [mitochondrion] → 2 H+ [mitochondrion] + indole-3-acetate [mitochondrion] + NADH [mitochondrion]
   Genes: YALI0D07942g

16. aldehyde dehydrogenase (indole-3-acetaldehyde, NAD) (No3)
   4.1152e-06 prot_Q6C7J6 [cytoplasm] + pmet_y000176 [mitochondrion] → 2 H+ [mitochondrion] + indole-3-acetate [mitochondrion] + NADH [mitochondrion]
   Genes: YALI0E00264g

17. aldehyde dehydrogenase (indole-3-acetaldehyde, NAD) (No4)
   5.2411e-06 prot_Q6C2W9 [cytoplasm] + pmet_y000176 [mitochondrion] → 2 H+ [mitochondrion] + indole-3-acetate [mitochondrion] + NADH [mitochondrion]
   Genes: YALI0F04444g

18. aldehyde dehydrogenase (indole-3-acetaldehyde, NADP) (arm)
   H2O + indol-3-ylacetaldehyde + NADP(+) → pmet_y000178  (mitochondrion)
   Genes: YALI0C03025g or YALI0D07942g or YALI0E00264g or YALI0F04444g

19. aldehyde dehydrogenase (indole-3-acetaldehyde, NADP) (No1)
   4.1152e-06 prot_Q6CD79 [cytoplasm] + pmet_y000178 [mitochondrion] → 2 H+ [mitochondrion] + indole-3-acetate [mitochondrion] + NADPH [mitochondrion]
   Genes: YALI0C03025g

20. aldehyde dehydrogenase (indole-3-acetaldehyde, NADP) (No2)
   5.2411e-06 prot_Q6C9V7 [cytoplasm] + pmet_y000178 [mitochondrion] → 2 H+ [mitochondrion] + indole-3-acetate [mitochondrion] + NADPH [mitochondrion]
   Genes: YALI0D07942g

21. aldehyde dehydrogenase (indole-3-acetaldehyde, NADP) (No3)
   4.1152e-06 prot_Q6C7J6 [cytoplasm] + pmet_y000178 [mitochondrion] → 2 H+ [mitochondrion] + indole-3-acetate [mitochondrion] + NADPH [mitochondrion]
   Genes: YALI0E00264g

22. aldehyde dehydrogenase (indole-3-acetaldehyde, NADP) (No4)
   5.2411e-06 prot_Q6C2W9 [cytoplasm] + pmet_y000178 [mitochondrion] → 2 H+ [mitochondrion] + indole-3-acetate [mitochondrion] + NADPH [mitochondrion]
   Genes: YALI0F04444g

23. Aminobutyraldehyde dehydrogenase (arm)
   4-aminobutanal + H2O + NAD → pmet_y000201  (mitochondrion)
   Genes: YALI0C03025g or YALI0D07942g or YALI0E00264g or YALI0F04444g

24. Aminobutyraldehyde dehydrogenase (No1)
   4.1152e-06 prot_Q6CD79 [cytoplasm] + pmet_y000201 [mitochondrion] → gamma-aminobutyrate [mitochondrion] + 2 H+ [mitochondrion] + NADH [mitochondrion]
   Genes: YALI0C03025g

25. Aminobutyraldehyde dehydrogenase (No2)
   5.2411e-06 prot_Q6C9V7 [cytoplasm] + pmet_y000201 [mitochondrion] → gamma-aminobutyrate [mitochondrion] + 2 H+ [mitochondrion] + NADH [mitochondrion]
   Genes: YALI0D07942g

26. Aminobutyraldehyde dehydrogenase (No3)
   4.1152e-06 prot_Q6C7J6 [cytoplasm] + pmet_y000201 [mitochondrion] → gamma-aminobutyrate [mitochondrion] + 2 H+ [mitochondrion] + NADH [mitochondrion]
   Genes: YALI0E00264g

27. Aminobutyraldehyde dehydrogenase (No4)
   5.2411e-06 prot_Q6C2W9 [cytoplasm] + pmet_y000201 [mitochondrion] → gamma-aminobutyrate [mitochondrion] + 2 H+ [mitochondrion] + NADH [mitochondrion]
   Genes: YALI0F04444g

28. saccharopine dehydrogenase (NADP, L-glutamate forming) (No1)
   H+ + L-allysine + L-glutamate + NADPH + 8.4748e-07 prot_Q6C844 → H2O + L-saccharopine + NADP(+)  (cytoplasm)
   Genes: YALI0D22891g

29. saccharopine dehydrogenase (NAD, L-lysine forming) (No1)
   H2O + L-saccharopine + NAD + 1.4775e-05 prot_P38997 → 2-oxoglutarate + H+ + L-lysine + NADH  (cytoplasm)
   Genes: YALI0B15444g

30. aldehyde dehydrogenase (acetaldehyde, NADP) (arm)
   acetaldehyde + H2O + NADP(+) → pmet_y000173  (cytoplasm)
   Genes: YALI0C03025g or YALI0D07942g or YALI0E00264g or YALI0F04444g

31. aldehyde dehydrogenase (acetaldehyde, NADP) (No1)
   1.41e-05 prot_Q6CD79 + pmet_y000173 → acetate + 2 H+ + NADPH  (cytoplasm)
   Genes: YALI0C03025g

32. aldehyde dehydrogenase (acetaldehyde, NADP) (No2)
   7.7375e-06 prot_Q6C9V7 + pmet_y000173 → acetate + 2 H+ + NADPH  (cytoplasm)
   Genes: YALI0D07942g

33. aldehyde dehydrogenase (acetaldehyde, NADP) (No3)
   1.41e-05 prot_Q6C7J6 + pmet_y000173 → acetate + 2 H+ + NADPH  (cytoplasm)
   Genes: YALI0E00264g

34. aldehyde dehydrogenase (acetaldehyde, NADP) (No4)
   7.7375e-06 prot_Q6C2W9 + pmet_y000173 → acetate + 2 H+ + NADPH  (cytoplasm)
   Genes: YALI0F04444g

35. aldehyde dehydrogenase (indole-3-acetaldehyde, NADP) (arm)
   H2O + indol-3-ylacetaldehyde + NADP(+) → pmet_y000177  (cytoplasm)
   Genes: YALI0C03025g or YALI0D07942g or YALI0E00264g or YALI0F04444g

36. aldehyde dehydrogenase (indole-3-acetaldehyde, NADP) (No1)
   4.1152e-06 prot_Q6CD79 + pmet_y000177 → 2 H+ + indole-3-acetate + NADPH  (cytoplasm)
   Genes: YALI0C03025g

37. aldehyde dehydrogenase (indole-3-acetaldehyde, NADP) (No2)
   5.2411e-06 prot_Q6C9V7 + pmet_y000177 → 2 H+ + indole-3-acetate + NADPH  (cytoplasm)
   Genes: YALI0D07942g

38. aldehyde dehydrogenase (indole-3-acetaldehyde, NADP) (No3)
   4.1152e-06 prot_Q6C7J6 + pmet_y000177 → 2 H+ + indole-3-acetate + NADPH  (cytoplasm)
   Genes: YALI0E00264g

39. aldehyde dehydrogenase (indole-3-acetaldehyde, NADP) (No4)
   5.2411e-06 prot_Q6C2W9 + pmet_y000177 → 2 H+ + indole-3-acetate + NADPH  (cytoplasm)
   Genes: YALI0F04444g

40. succinate-semialdehyde dehydrogenase (NADP) (No1)
   H2O + NADP(+) + succinic semialdehyde + 1.2291e-05 prot_Q6C0B4 → 2 H+ + NADPH + succinate  (cytoplasm)
   Genes: YALI0F26191g

41. 2-oxoadipate dehydrogenase (No1)
   2-oxoadipic acid [mitochondrion] + CoA [mitochondrion] + NAD [mitochondrion] + 1.9425e-05 prot_Q6C0L1 [cytoplasm] → CO2 [mitochondrion] + NADH [mitochondrion] + glutaryl-CoA [mitochondrion]
   Genes: YALI0F23749g

42. glycine-cleavage complex (lipoamide) (No1)
   dihydrolipoamide [mitochondrion] + NAD [mitochondrion] + 3.0899e-07 prot_Q6C340 [cytoplasm] + 3.0899e-07 prot_Q6C7J7 [cytoplasm] + 3.0899e-07 prot_Q6C8C6 [cytoplasm] + 3.0899e-07 prot_Q6CHE0 [cytoplasm] → H+ [mitochondrion] + lipoamide [mitochondrion] + NADH [mitochondrion]
   Genes: YALI0E00242g and YALI0F02849g and YALI0D20768g and YALI0A09856g

43. oxoglutarate dehydrogenase (lipoamide) (No1)
   2-oxoglutarate [mitochondrion] + H+ [mitochondrion] + lipoamide [mitochondrion] + 4.2801e-07 prot_Q6C8C6 [cytoplasm] + 4.2801e-07 prot_Q6C3M8 [cytoplasm] + 4.2801e-07 prot_Q6C5L8 [cytoplasm] → CO2 [mitochondrion] + S(8)-succinyldihydrolipoamide [mitochondrion]
   Genes: YALI0E16929g and YALI0D20768g and YALI0E33517g

44. oxoglutarate dehydrogenase (dihydrolipoamide S-succinyltransferase) (No1)
   CoA [mitochondrion] + S(8)-succinyldihydrolipoamide [mitochondrion] + 3.0899e-07 prot_Q6C8C6 [cytoplasm] + 3.0899e-07 prot_Q6C3M8 [cytoplasm] + 3.0899e-07 prot_Q6C5L8 [cytoplasm] → dihydrolipoamide [mitochondrion] + succinyl-CoA [mitochondrion]
   Genes: YALI0E16929g and YALI0D20768g and YALI0E33517g

45. crotonyl-CoA hydratase (No1)
   H2O [mitochondrion] + crotonoyl-CoA [mitochondrion] + 1.462e-05 prot_Q6CF43 [cytoplasm] → (S)-3-hydroxybutanoyl-CoA [mitochondrion]
   Genes: YALI0B10406g

46. (S)-3-Hydroxybutanoyl-CoA oxidoreductase (No1)
   NAD [mitochondrion] + (S)-3-hydroxybutanoyl-CoA [mitochondrion] + 1.7024e-07 prot_Q6CCJ7 [cytoplasm] → acetoacetyl-CoA [mitochondrion] + H+ [mitochondrion] + NADH [mitochondrion]
   Genes: YALI0C08811g

47. crotonyl-CoA hydratase (reversible) (No1)
   (S)-3-hydroxybutanoyl-CoA [mitochondrion] + 4.9017e-08 prot_Q6CF43 [cytoplasm] → H2O [mitochondrion] + crotonoyl-CoA [mitochondrion]
   Genes: YALI0B10406g